Biosynthesis of type II polyketide products - Streptomyces noursei ZPM
KEGG pathway sall01057
Organism: Streptomyces noursei ZPM (Prokaryotes > Bacteria > Actinomycetota > Streptomyces)
Projected from a reference pathway through KEGG orthologs, so not all of it need apply to this organism.
Class: Metabolism > Metabolism of terpenoids and polyketides

## Reactions
Pretetramid => 6-Methylpretetramide. S-Adenosyl-L-methionine + Pretetramid <=> S-Adenosyl-L-homocysteine + 6-Methylpretetramide (R09189, EC 2.1.1.-). Catalysed by C-methyltransferase: SAZ_08220.
7,9,12-Octaketide intermediate 3 => Octaketide bicyclic intermediate. 7,9,12-Octaketide intermediate 3 <=> Octaketide bicyclic intermediate + H2O (R09305, EC 4.-.-.-). Catalysed by cyclase: SAZ_11435.
7,9,12-Decaketide intermediate 3 <=> UWM6 (R09340). Catalysed by cyclase: SAZ_34265.
UWM6 <=> Rabelomycin (R09341). Catalysed by bifunctional hydroxylase/dehydrase: SAZ_34260.
2,3-Dehydro-UWM6 <=> Dehydrorabelomycin (R09343). Catalysed by bifunctional hydroxylase/dehydrase: SAZ_34260.

## Compounds on the reference map, across all species
FMN; Doxorubicin; Reduced FMN; Daunorubicin; Anhydrotetracycline; 5a,11a-Dehydrotetracycline; Tetracycline; Chlortetracycline; Oxytetracycline; 4-Keto-anhydrotetracycline; 4-Hydroxy-6-methylpretetramide; 6-Methylpretetramide; 4-Amino-anhydrotetracycline; Actinorhodin; Granaticin; Tetracenomycin C; Tetracenomycin F2; Tetracenomycin F1; Tetracenomycin D3; Tetracenomycin B3; Tetracenomycin E; Tetracenomycin A2; Tetracenomycin F1 methylester; Decarboxytetracenomycin F1; Tetracenomycin D3 methylester; Tetracenomycin D1; Tetracenomycin B1; Tetracenomycin B2; 8-Demethyltetracenomycin C; Tetracenomycin X; Elloramycin A; 4-Demethylpremithramycinone; Premithramycinone; Premithramycin A1; Premithramycin A2'; Premithramycin A3'; Premithramycin A3; Premithramycin B; Mithramycin; Dehydrorabelomycin; Kinobscurinone; Stealthin C; Prekinamycin; Kinamycin D; Jadomycin B; Tetrangomycin; Tetrangulol; 8-O-Methyltetrangulol; 19-Hydroxytetrangulol; 19-Hydroxy-8-O-methyltetrangulol; PD116740; Rabelomycin; Urdamycinone B; 100-1; Urdamycin B; 104-2; 100-2; 124-1; Urdamycinone F; Urdamycin F; Aquayamycin; Urdamycin A; Urdamycin G; Methyl nogalonate; Nogalonate; Auraviketone; Dihydro-NAME; Auramycinone; 12-Deoxyaklanonic acid; Aklanonate; Methyl aklanonate; Aklaviketone; Aklavinone; epsilon-Rhodomycinone; Rhodomycin D; 10-Carboxy-13-deoxycarminomycin; 13-Deoxycarminomycin; 13-Deoxydaunorubicin; 13-Dihydrodaunorubicin; 13-Dihydrocarminomycin; Carminomycin; (13S)-13-Dihydrodaunorubicin; (S)-DNPA; 6-Deoxydihydrokalafungin; Dihydrokalafungin; Medermycin; Fridamycin E; Nonaketamide monocyclic intermediate; Nonaketamide tricyclic intermediate; Pretetramid; 5a,11a-Dehydrooxytetracycline; 7,9,12-Octaketide intermediate 3; 7,9,12-Decaketide intermediate 3; 7,9,12-Decaketide intermediate 6; 7,12-Decaketide intermediate 1; 9,14-Decaketide intermediate 1; Octaketide bicyclic intermediate; (S)-Chiral alcohol; (R)-Chiral alcohol; (S)-Hemiketal; (R)-Hemiketal; DHKred-OH; Dihydrogranaticin; Dihydrokalafungin dihydroquinone form; Deoxynogalonate; Nogalaviketone; Nogalavinone; 1-OH-Nogalamycinone; Nogalamycin; Aclacinomycin T; Aclacinomycin S; Aclacinomycin N; Aclacinomycin A; Aclacinomycin Y; epsilon-Rhodomycin T; 15-Demethoxy-epsilon-rhodomycin; beta-Rhodomycin; UWM6; 2,3-Dehydro-UWM6; Jadomycin A; C1'-C9-Glycosylated UWM6; 11-Deoxylandomycinone; Landomycin H; Landomycin D; Landomycin E; Decaketide tricyclic intermediate; 3A-Deolivosylpremithramycin B; Mithramycin DK; 8-D-Olivosyl-landomycin; Landomycin A; Landomycin B; Landomycin J; (R)-DNPA; 15-Demethylaclacinomycin T; 8-Demethyl-8-alpha-L-rhamnosyltetracenomycin C; 8-Demethyl-8-(2-O-methyl-alpha-L-rhamnosyl)tetracenomycin C; 8-Demethyl-8-(2,3-di-O-methyl-alpha-L-rhamnosyl)tetracenomycin C; 8-Demethyl-8-(2,3,4-tri-O-methyl-alpha-L-rhamnosyl)tetracenomycin C

## Related pathways
Tetracycline biosynthesis; Biosynthesis of type II polyketide backbone
